A KEGG organism pathway
Organism: Exiguobacterium aurantiacum (Prokaryotes > Bacteria > Bacilli > Exiguobacterium)
The steps and any description are KEGG's general ones. This genome's genes are matched to them by orthology.

Genes:
- eno (NMQ00_04895): phosphopyruvate hydratase [K01689; EC 4.2.1.11]
- pnp (NMQ00_09265): polyribonucleotide nucleotidyltransferase [K00962; EC 2.7.7.8]
- rnr (NMQ00_04935): ribonuclease R [K12573; EC 3.1.13.1]
- NMQ00_12420: DEAD/DEAH box helicase [K05592; EC 5.6.2.7]
- NMQ00_15595: DEAD/DEAH box helicase [K05592; EC 5.6.2.7]
- NMQ00_09190: ATP-dependent DNA helicase [K03654; EC 5.6.2.4]
- rho (NMQ00_02265): transcription termination factor Rho [K03628]
- rny (NMQ00_07025): ribonuclease Y [K18682; EC 3.1.-.-]
- NMQ00_09240: ribonuclease J [K12574; EC 3.1.-.-]
- NMQ00_10165: ribonuclease J [K12574; EC 3.1.-.-]
- pfkA (NMQ00_05815): 6-phosphofructokinase [K00850; EC 2.7.1.11]
- dnaK (NMQ00_06075): molecular chaperone DnaK [K04043]
- groL (NMQ00_13770): chaperonin GroEL [K04077; EC 5.6.1.7]
- hfq (NMQ00_08585): RNA chaperone Hfq [K03666]
- NMQ00_06265: RNA degradosome polyphosphate kinase [K00937; EC 2.7.4.1]

This pathway is RNA degradation - Exiguobacterium aurantiacum.
KEGG pathway eaur03018
Class: Genetic Information Processing > Folding, sorting and degradation

The correct processing, quality control and turnover of cellular RNA molecules are critical to many aspects in the expression of genetic information. In eukaryotes, two major pathways of mRNA decay exist and both pathways are initiated by poly(A) shortening of the mRNA. In the 5' to 3' pathway, this is followed by decapping which then permits the 5' to 3' exonucleolytic degradation of transcripts. In the 3' to 5' pathway, the exosome, a large multisubunit complex, plays a key role. The exosome exists in archaeal cells, too. In bacteria, endoribonuclease E, a key enzyme involved in RNA decay and processing, organizes a protein complex called degradosome. RNase E or R interacts with the phosphate-dependent exoribonuclease polynucleotide phosphorylase, DEAD-box helicases, and additional factors in the RNA-degrading complex.
